# GALACTOSE_METABOLISM

Organism: Gossypium arboreum
Source: PlantGSEA

ko00052 Galactose metabolism

Genes (38):
Cotton_A_15038, Cotton_A_05440, Cotton_A_36753, Cotton_A_02157, Cotton_A_09990, Cotton_A_29756, Cotton_A_03874, Cotton_A_29833, Cotton_A_15619, Cotton_A_17791, Cotton_A_18925, Cotton_A_35037, Cotton_A_05172, Cotton_A_34266, Cotton_A_19231, Cotton_A_18926, Cotton_A_00498, Cotton_A_07120, Cotton_A_28231, Cotton_A_08156, Cotton_A_13591, Cotton_A_36875, Cotton_A_07440, Cotton_A_31498, Cotton_A_14451,
Cotton_A_39532, Cotton_A_09030, Cotton_A_00499, Cotton_A_09624, Cotton_A_02717, Cotton_A_22062, Cotton_A_08440, Cotton_A_21259, Cotton_A_23891, Cotton_A_15043, Cotton_A_25695, Cotton_A_25653, Cotton_A_10174
